Limonene and pinene degradation - Chenggangzhangella methanolivorans
KEGG pathway cmet00903
Organism: Chenggangzhangella methanolivorans (Prokaryotes > Bacteria > Alphaproteobacteria > Chenggangzhangella)
Genes are placed on KEGG's reference pathway by orthology. The organism may not use every step.
Only part of this genome's gene assignments is listed here.
Class: Metabolism > Metabolism of terpenoids and polyketides

## Reactions
- (R)-Limonene => Limonene-1,2-epoxide. (R)-Limonene + NADH + Oxygen + H+ <=> Limonene-1,2-epoxide + NAD+ + H2O (R06398, EC 1.14.13.107). Catalysed by limonene 1,2-monooxygenase: K6K41_27575.
- (S)-Limonene => (4S)-Limonene-1,2-epoxide. (S)-Limonene + NADH + H+ + Oxygen <=> (4S)-Limonene-1,2-epoxide + NAD+ + H2O (R09385, EC 1.14.13.107). Catalysed by limonene 1,2-monooxygenase: K6K41_27575.
- (S)-Limonene => (4S)-Limonene-1,2-epoxide. (S)-Limonene + NADPH + Oxygen + H+ <=> (4S)-Limonene-1,2-epoxide + NADP+ + H2O (R09389, EC 1.14.13.107). Catalysed by limonene 1,2-monooxygenase: K6K41_27575.
- (R)-Limonene => Limonene-1,2-epoxide. (R)-Limonene + NADPH + Oxygen + H+ <=> Limonene-1,2-epoxide + NADP+ + H2O (R09393, EC 1.14.13.107). Catalysed by limonene 1,2-monooxygenase: K6K41_27575.
